MapMan bin: Cell cycle organisation > DNA replication > elongation > DNA-tracking platform > PCNA sliding clamp loader complex > component RFC3
Species: Chenopodium quinoa
Database: MapMan bin assignment (PLAZA 5.0)
Identifier: 13.2.3.4.2.3
Parent bin: Cell cycle organisation > DNA replication > elongation > DNA-tracking platform > PCNA sliding clamp loader complex

Genes assigned to this bin (2):
- AUR62042150
- LOC110739880 (replication factor C subunit 3)
